Biosynthesis of D-series resolvins

Organism: Plasmodium falciparum
Source: Reactome R-PFA-9018676; GO: long-chain fatty acid biosynthetic process (GO:0042759)

Inferred computationally, by protein orthology, from the curated human pathway; names of forms and residue numbers follow that pathway's proteins.

References, PMID: 20708099, 25359497

Part of: Biosynthesis of DHA-derived SPMs

Steps:

(1) GPX4-2 reduces 17(S)-Hp-DHA to 17(S)-HDHA
Equation: 2 GSH + 17(S)-Hp-DHA => GSSG + 17(S)-HDHA + H2O
Compartment: cytosol
Catalysed by: GPX4-2 (TPx(Gl)), phospholipid-hydroperoxide glutathione peroxidase activity (EC 1.11.1.12)
Where:
  GSH = glutathionate(1-)
  17(S)-Hp-DHA = (4Z,7Z,10Z,13Z,15E,17S,19Z)-17-hydroperoxydocosahexaenoate
  GSSG = glutathione disulfide(2-)
References, PMID: 24170573, 8605014, 23201771

Genes (1): TPx(Gl)